GDP-L-fucose biosynthesis via de novo pathway in Prevotella dentalis DSM 3688

Class: Nucleotide-sugar biosynthesis. Proteins placed by automatic annotation (unreviewed entries).

Sub-pathway: GDP-L-fucose from GDP-alpha-D-mannose
Step 2 of 2: GDP-L-fucose synthase (EC 1.1.1.271). Genes: fcl (Prede_2124, F9D633)
  GDP-beta-L-fucose + NADP(+) = GDP-4-dehydro-alpha-D-rhamnose + NADPH + H(+) [RHEA:18885]
